Organism: Thalassospira xiamenensis M-5 DSM 17429, genome GCF_000300235.2 (Alphaproteobacteria); 7 of 9 orthologous groups of one pathway present.

- FolE, GTP cyclohydrolase I (COG0302; EC 3.5.4.16): TH3_RS00715 (WP_007091870.1, 196 aa)
- PhoA, Alkaline phosphatase (COG1785; EC 3.1.3.1): TH3_RS15040 (WP_007091128.1, 496 aa)
- FolB, Dihydroneopterin aldolase (COG1539; EC 4.1.2.25): TH3_RS18080 (WP_051682075.1, 141 aa)
- FolK, 7,8-dihydro-6-hydroxymethylpterin-pyrophosphokinase (COG0801; EC 2.7.6.3): TH3_RS10325 (WP_007089487.1, 175 aa)
- FolP, Dihydropteroate synthase (COG0294; EC 2.5.1.15): TH3_RS07240 (WP_007092128.1, 371 aa)
- FolC, Folylpolyglutamate synthase/Dihydrofolate synthase (COG0285; EC 6.3.2.12;EC 6.3.2.17): TH3_RS19895 (WP_007088592.1, 431 aa)
- FolA, Dihydrofolate reductase (COG0262; EC 1.5.1.3): TH3_RS01875 (WP_007089096.1, 177 aa), TH3_RS05300 (WP_007090749.1, 179 aa)
Not found in this genome: FolE2 (COG1469), NIF3 (COG0327)

Pathway or system: Folate biosynthesis.
